# Amino sugar and nucleotide sugar metabolism - Longicatena caecimuris
KEGG pathway lcg00520
Organism: Longicatena caecimuris (Prokaryotes > Bacteria > other Bacillota > Longicatena)
Genes are placed on KEGG's reference pathway by orthology. The organism may not use every step.
Class: Metabolism > Glycan biosynthesis and metabolism

UDP-Galf biosynthesis, UDP-Glc => UDP-Galf (module M01004, complete in this genome)
(1) UDP-glucose <=> UDP-alpha-D-galactose (R00291, EC 5.1.3.2). Catalysed by UDP-glucose 4-epimerase: galE (L3BBH23_26850).
(2) UDP-alpha-D-galactose <=> UDP-alpha-D-galactofuranose (R00505, EC 5.4.99.9). Catalysed by UDP-galactopyranose mutase: L3BBH23_17500, L3BBH23_23200.

UDP-MurNAc biosynthesis, Fru-6P => UDP-MurNAc (module M00995, partly present)
(1) D-Fructose 6-phosphate => D-Glucosamine 6-phosphate. Reaction R00768. No gene is listed for this step.
(2) D-Glucosamine 6-phosphate <=> alpha-D-Glucosamine 1-phosphate. alpha-D-Glucosamine 1-phosphate <=> D-Glucosamine 6-phosphate (R02060, EC 5.4.2.10). Catalysed by phosphoglucosamine mutase: glmM (L3BBH23_22730).
(3) alpha-D-Glucosamine 1-phosphate => N-Acetyl-alpha-D-glucosamine 1-phosphate. Acetyl-CoA + alpha-D-Glucosamine 1-phosphate <=> CoA + N-Acetyl-alpha-D-glucosamine 1-phosphate (R05332, EC 2.3.1.157). Catalysed by bifunctional UDP-N-acetylglucosamine pyrophosphorylase / glucosamine-1-phosphate N-acetyltransferase: glmU (L3BBH23_28390).
(4) N-Acetyl-alpha-D-glucosamine 1-phosphate => UDP-N-acetyl-alpha-D-glucosamine. UTP + N-Acetyl-alpha-D-glucosamine 1-phosphate <=> Diphosphate + UDP-N-acetyl-alpha-D-glucosamine (R00416, EC 2.7.7.23). Catalysed by bifunctional UDP-N-acetylglucosamine pyrophosphorylase / glucosamine-1-phosphate N-acetyltransferase: glmU.
(5) UDP-N-acetyl-alpha-D-glucosamine => UDP-N-acetyl-3-(1-carboxyvinyl)-D-glucosamine. Phosphoenolpyruvate + UDP-N-acetyl-alpha-D-glucosamine <=> UDP-N-acetyl-3-(1-carboxyvinyl)-D-glucosamine + Orthophosphate (R00660, EC 2.5.1.7). Catalysed by UDP-N-acetylglucosamine 1-carboxyvinyltransferase: murAB (L3BBH23_02150).
(6) UDP-N-acetyl-3-(1-carboxyvinyl)-D-glucosamine => UDP-N-acetylmuramate. UDP-N-acetylmuramate + NAD+ <=> UDP-N-acetyl-3-(1-carboxyvinyl)-D-glucosamine + NADH + H+ (R03191, EC 1.3.1.98). Catalysed by UDP-N-acetylmuramate dehydrogenase: murB1 (L3BBH23_18030). Alternatively: UDP-N-acetylmuramate + NADP+ <=> UDP-N-acetyl-3-(1-carboxyvinyl)-D-glucosamine + NADPH + H+ (R03192, EC 1.3.1.98). Catalysed by UDP-N-acetylmuramate dehydrogenase: murB1.

UDP-Glc biosynthesis, Glc => UDP-Glc (module M00549, partly present)
(1) alpha-D-Glucose => alpha-D-Glucose 6-phosphate. ATP + alpha-D-Glucose <=> ADP + alpha-D-Glucose 6-phosphate (R01786, EC 2.7.1.2). Catalysed by glucokinase: glcK (L3BBH23_16840), L3BBH23_07020.
(2) alpha-D-Glucose 6-phosphate <=> D-Glucose 1-phosphate. D-Glucose 1-phosphate <=> alpha-D-Glucose 6-phosphate (R00959, EC 5.4.2.2). Catalysed by phosphoglucomutase: L3BBH23_02880.
(3) D-Glucose 1-phosphate <=> UDP-glucose. Reaction R00289. No gene is listed for this step.

UDP-Xyl/L-Ara biosynthesis, UDP-Glc => UDP-Xyl => UDP-L-Ala (module M00997, partly present)
(1) UDP-glucose => UDP-glucuronate. UDP-glucose + H2O + 2 NAD+ <=> UDP-glucuronate + 2 NADH + 2 H+ (R00286, EC 1.1.1.22). Catalysed by UDPglucose 6-dehydrogenase: L3BBH23_23270.
(2) UDP-glucuronate => UDP-D-xylose. UDP-glucuronate <=> UDP-D-xylose + CO2 (R01384, EC 4.1.1.35). Catalysed by UDP-glucuronate decarboxylase: L3BBH23_26540.
(3) UDP-D-xylose <=> UDP-L-arabinose. Reaction R01473. No gene is listed for this step.

Further reactions
- D-Fructose 6-phosphate <=> D-Mannose 6-phosphate. D-Mannose 6-phosphate <=> D-Fructose 6-phosphate (R00772, EC 5.3.1.8). Catalysed by mannose-6-phosphate isomerase: L3BBH23_10070, pmi (L3BBH23_10090), L3BBH23_25070, manA_1 (L3BBH23_25420), L3BBH23_21730, manA_2 (L3BBH23_27690), manA_3 (L3BBH23_27770).
- D-Glucosamine 6-phosphate => D-Fructose 6-phosphate. D-Glucosamine 6-phosphate + H2O <=> D-Fructose 6-phosphate + Ammonia (R00765, EC 3.5.99.6). Catalysed by glucosamine-6-phosphate deaminase: nagB (L3BBH23_21930).
- N-Acetyl-D-mannosamine 6-phosphate <=> N-Acetyl-D-glucosamine 6-phosphate. N-Acetyl-D-glucosamine 6-phosphate <=> N-Acetyl-D-mannosamine 6-phosphate (R02087, EC 5.1.3.9). Catalysed by N-acylglucosamine-6-phosphate 2-epimerase: nanE_2 (L3BBH23_12180), nanE_1 (L3BBH23_05810).
- N-Acetyl-D-glucosamine 6-phosphate => D-Glucosamine 6-phosphate. N-Acetyl-D-glucosamine 6-phosphate + H2O <=> D-Glucosamine 6-phosphate + Acetate (R02059, EC 3.5.1.25). Catalysed by N-acetylglucosamine-6-phosphate deacetylase: nagA (L3BBH23_08540), nagA-2 (L3BBH23_21970), L3BBH23_02380.
- N-Acetyl-D-glucosamine => N-Acetyl-D-glucosamine 6-phosphate. Protein N(pi)-phospho-L-histidine + N-Acetyl-D-glucosamine <=> Protein histidine + N-Acetyl-D-glucosamine 6-phosphate (R05199, EC 2.7.1.193). Catalysed by sugar PTS system EIIA component: L3BBH23_08000, L3BBH23_10110, L3BBH23_16170, L3BBH23_23730, L3BBH23_01230; N-acetylglucosamine PTS system EIICBA or EIICB component: nagE_1 (L3BBH23_02190), nagE_2 (L3BBH23_02210).
- Chitobiose => N-Acetyl-D-glucosamine. Chitobiose + H2O <=> 2 N-Acetyl-D-glucosamine (R00022, EC 3.2.1.52). Catalysed by beta-N-acetylhexosaminidase: L3BBH23_05390.
- N-Acetylmuramic acid 6-phosphate <=> N-Acetyl-D-glucosamine 6-phosphate. (R)-Lactate + N-Acetyl-D-glucosamine 6-phosphate <=> N-Acetylmuramic acid 6-phosphate + H2O (R08555, EC 4.2.1.126). Catalysed by N-acetylmuramic acid 6-phosphate etherase: murQ (L3BBH23_10160).
- N-Acetylmuramate => N-Acetylmuramic acid 6-phosphate. N-Acetylmuramate + Protein N(pi)-phospho-L-histidine <=> N-Acetylmuramic acid 6-phosphate + Protein histidine (R08559, EC 2.7.1.192). Catalysed by sugar PTS system EIIA component: L3BBH23_08000, L3BBH23_10110, L3BBH23_16170, L3BBH23_23730, L3BBH23_01230.
- alpha-D-Glucose 6-phosphate <=> beta-D-Fructose 6-phosphate (R02740, EC 5.3.1.9). Catalysed by glucose-6-phosphate isomerase: pgi (L3BBH23_10240); glucose-6-phosphate isomerase, archaeal: L3BBH23_10080, L3BBH23_25290, L3BBH23_25300.
- alpha-D-Glucose 6-phosphate <=> D-Fructose 6-phosphate (R13199, EC 5.3.1.9). Catalysed by glucose-6-phosphate isomerase: pgi; glucose-6-phosphate isomerase, archaeal: L3BBH23_10080, L3BBH23_25290, L3BBH23_25300.
- D-Glucose 1-phosphate <=> ADP-glucose. ATP + D-Glucose 1-phosphate <=> Diphosphate + ADP-glucose (R00948, EC 2.7.7.27). Catalysed by glucose-1-phosphate adenylyltransferase: glgD (L3BBH23_27330), glgC (L3BBH23_27340).
- UDP-L-arabinose <=> UDP-L-arabinofuranose (R09009, EC 5.4.99.9). Catalysed by UDP-galactopyranose mutase: L3BBH23_17500, L3BBH23_23200.
- D-Mannose => D-Mannose 6-phosphate. Protein N(pi)-phospho-L-histidine + D-Mannose <=> Protein histidine + D-Mannose 6-phosphate (R02630, EC 2.7.1.191). Catalysed by mannose PTS system EIIA component: L3BBH23_07430, L3BBH23_27950, L3BBH23_01760; mannose PTS system EIIAB component: L3BBH23_07460; mannose PTS system EIIC component: L3BBH23_07440, PTS-EII_2 (L3BBH23_27930); mannose PTS system EIID component: L3BBH23_07450, PTS-EII_1 (L3BBH23_27920).
- D-Glucose => alpha-D-Glucose 6-phosphate. Protein N(pi)-phospho-L-histidine + D-Glucose <=> Protein histidine + alpha-D-Glucose 6-phosphate (R02738, EC 2.7.1.199). Catalysed by sugar PTS system EIIA component: L3BBH23_08000, L3BBH23_10110, L3BBH23_16170, L3BBH23_23730, L3BBH23_01230.

Other genes on the map
- L3BBH23_17560: capsular polysaccharide biosynthesis protein [K15894; EC 4.2.1.115]

Modules complete in this genome
- UDP-Galf biosynthesis, UDP-Glc => UDP-Galf (M01004)
